Carbohydrate-active enzymes of one genome, by CAZy family (locus or protein name [GenBank protein]).
Glycoside Hydrolases (GH) in 28 proteins; GlycosylTransferases (GT) in 39 proteins; Carbohydrate Esterases (CE) in 5 proteins; Carbohydrate-Binding Modules (CBM) in 2 proteins

GH1 (1): FO059_05650 [QDQ96912.1]
GH3 (3): FO059_15665 [QDQ98495.1]; FO059_06750 [QDQ99113.1]; FO059_01905 [QDQ96326.1]
GH5 (2): FO059_17720 [QDQ98846.1]; FO059_00195 [QDQ96045.1]
GH15 (2): FO059_12760 [QDQ98027.1]; FO059_14155 (OtsB) [QDQ98241.1]
GH23 (1): FO059_18200 [QDQ99527.1]
GH25 (1): FO059_06280 [QDQ97013.1]
GH31 (2): FO059_09315 [QDQ97489.1]; FO059_09360 [QDQ97497.1]
GH43 (1): FO059_04270 [QDQ96701.1]
GH57 (1): FO059_11055 [QDQ99270.1]
GH76 (1): FO059_15355 [QDQ98442.1]
GH79 (1): FO059_09405 [QDQ97504.1]
GH178 (1): FO059_16550 [QDQ98636.1]
GH183 (2): FO059_02395 [QDQ98955.1]; FO059_16915 [QDQ98703.1]
GH184 (1): FO059_12495 [QDQ97985.1]
GHnc (6): FO059_07735 [QDQ97242.1]; FO059_06565 [QDQ97057.1]; FO059_05830 [QDQ96939.1]; FO059_06770 [QDQ99116.1]; FO059_07890 [QDQ99156.1]; FO059_07900 [QDQ97269.1]
GHnc+CBM50 (1): FO059_16415 [QDQ98615.1]
GT1 (1): FO059_10315 [QDQ99240.1]
GT2 (14): FO059_09555 (MftF) [QDQ97530.1]; FO059_02855 [QDQ96475.1]; FO059_02845 [QDQ98969.1]; FO059_02255 [QDQ96384.1]; FO059_16175 [QDQ98577.1]; FO059_17375 [QDQ98784.1]; FO059_02230 [QDQ96379.1]; FO059_05850 (MftF) [QDQ96943.1]; FO059_12235 [QDQ97939.1]; FO059_02140 [QDQ96367.1]; FO059_02865 [QDQ96477.1]; FO059_04065 [QDQ96670.1]; FO059_01470 [QDQ96252.1]; FO059_04810 [QDQ99037.1]
GT4 (8): FO059_11060 [QDQ97759.1]; FO059_04040 [QDQ96666.1]; FO059_09810 [QDQ99221.1]; FO059_16540 [QDQ98634.1]; FO059_04030 [QDQ99010.1]; FO059_15710 [QDQ99425.1]; FO059_11930 [QDQ97891.1]; FO059_14310 (MshA) [QDQ98265.1]
GT20 (1): FO059_05115 (fragment) [QDQ99049.1]
GT28 (2): FO059_11775 (MurG) [QDQ97867.1]; FO059_16735 [QDQ98669.1]
GT39 (1): FO059_06535 [QDQ99107.1]
GT51 (2): FO059_02615 [QDQ96439.1]; FO059_17680 [QDQ98838.1]
GT53 (2): FO059_02205 [QDQ98947.1]; FO059_00910 [QDQ96166.1]
GT81 (1): FO059_07685 [QDQ97234.1]
GT85 (2): FO059_02210 [QDQ98948.1]; FO059_17760 [QDQ98852.1]
GT87 (2): FO059_09140 (fragment) [QDQ97458.1]; FO059_07560 [QDQ99141.1]
GT89 (1): FO059_02155 [QDQ96369.1]
GT119 (2): FO059_11780 (FtsW) [QDQ99299.1]; FO059_00525 [QDQ96103.1]
CE1 (2): FO059_02160 [QDQ96370.1]; FO059_02165 [QDQ96371.1]
CE4 (1): FO059_16730 [QDQ98668.1]
CE14 (2): FO059_07595 (MshB) [QDQ99144.1]; FO059_07020 (McA) [QDQ99120.1]
CBM48+GH13 (1): FO059_11105 (GlgB) [QDQ97767.1]

This is Tomitella fengzijianii HY188.